Cysteine Metabolism in Porphyromonas circumdentaria ATCC 51356
Subsystem of EMBL GEMs Porphyromonas circumdentaria ATCC 51356, a genome-scale metabolic model of Porphyromonas circumdentaria ATCC 51356. It holds 7 reactions and 8 genes.
The model file names no subsystems; reactions are grouped by the subsystem or pathway that their identifiers have in BiGG, VMH, KEGG or MetaCyc, so a group may be only a fragment of its pathway.

1. Alanyl aminopeptidase (cys-gly), EC 3.4.13.18
   Cys-Gly + H2O => L-Cysteine + Glycine  (cytosol)
   Genes: WP_078736665.1 or WP_078737297.1

2. Cysteine Desulfhydrase, EC 4.4.1.8
   L-Cysteine + H2O => Hydrogen sulfide + Ammonium + Pyruvate  (cytosol)
   Genes: WP_078736827.1

3. Sulfate adenyltransferase, EC 2.7.7.4
   ATP + GTP + H2O + Sulfate => Adenosine 5'-phosphosulfate + GDP + Phosphate + Diphosphate  (cytosol)
   Genes: WP_078736620.1

4. Adenylyl-sulfate kinase, EC 2.7.1.25
   Adenosine 5'-phosphosulfate + ATP => ADP + H+ + 3'-Phosphoadenylyl sulfate  (cytosol)
   Genes: WP_078737473.1

5. Phosphoadenylyl-sulfate reductase (thioredoxin), EC 1.8.4.8
   3'-Phosphoadenylyl sulfate + Reduced thioredoxin => 2 H+ + Adenosine 3',5'-bisphosphate + Sulfite + Oxidized thioredoxin  (cytosol)
   Genes: WP_078737230.1

6. 3',5'-bisphosphate nucleotidase, EC 3.1.3.7
   H2O + Adenosine 3',5'-bisphosphate => AMP + Phosphate  (cytosol)
   Genes: WP_078737223.1

7. Serine O-acetyltransferase, EC 2.3.1.30
   Acetyl-CoA + L-Serine <=> O-Acetyl-L-serine + CoA  (cytosol)
   Genes: WP_078736855.1

Genes: WP_078737473.1, WP_078736665.1, WP_078737297.1, WP_078737223.1, WP_078736827.1, WP_078737230.1, WP_078736620.1, WP_078736855.1